A KEGG organism pathway
Organism: Zymomonas mobilis subsp. mobilis CP4 = NRRL B-14023 (Prokaryotes > Bacteria > Alphaproteobacteria > Zymomonas)
The steps and any description are KEGG's general ones. This genome's genes are matched to them by orthology.

Reaction sequence 1 (genes listed for only part of it)
1) D-Erythrose 4-phosphate <=> 4-Phospho-D-erythronate. Reaction R01825. No gene is listed for this step.
2) 4-Phospho-D-erythronate <=> 2-Oxo-3-hydroxy-4-phosphobutanoate. Reaction R04210. No gene is listed for this step.
3) 2-Oxo-3-hydroxy-4-phosphobutanoate <=> O-Phospho-4-hydroxy-L-threonine. O-Phospho-4-hydroxy-L-threonine + 2-Oxoglutarate <=> 2-Oxo-3-hydroxy-4-phosphobutanoate + L-Glutamate (R05085, EC 2.6.1.52). Catalysed by phosphoserine aminotransferase: serC (A265_01477).
4) O-Phospho-4-hydroxy-L-threonine => 2-Amino-3-oxo-4-phosphonooxybutyrate. O-Phospho-4-hydroxy-L-threonine + NAD+ <=> 2-Amino-3-oxo-4-phosphonooxybutyrate + NADH + H+ (R05681, EC 1.1.1.262). Catalysed by 4-hydroxythreonine-4-phosphate dehydrogenase: pdxA1 (A265_00038).
5) 2-Amino-3-oxo-4-phosphonooxybutyrate => 3-Amino-2-oxopropyl phosphate. 2-Amino-3-oxo-4-phosphonooxybutyrate <=> 3-Amino-2-oxopropyl phosphate + CO2 (R07406, EC 1.1.1.262). Catalysed by 4-hydroxythreonine-4-phosphate dehydrogenase: pdxA1.
6) 3-Amino-2-oxopropyl phosphate => Pyridoxine phosphate. 3-Amino-2-oxopropyl phosphate + 1-Deoxy-D-xylulose 5-phosphate <=> Pyridoxine phosphate + Orthophosphate + 2 H2O (R05838, EC 2.6.99.2). Catalysed by pyridoxine 5-phosphate synthase: pdxJ (A265_01454).
7) Pyridoxine phosphate => Pyridoxal phosphate. Pyridoxine phosphate + Oxygen <=> Hydrogen peroxide + Pyridoxal phosphate (R00278, EC 1.4.3.5). Catalysed by pyridoxamine 5'-phosphate oxidase: pdxH (A265_00454).

Further reactions
- O-Phospho-4-hydroxy-L-threonine => 4-Hydroxy-L-threonine. O-Phospho-4-hydroxy-L-threonine + H2O <=> 4-Hydroxy-L-threonine + Orthophosphate (R05086, EC 4.2.3.1). Catalysed by threonine synthase: thrC (A265_01280).
- Pyridoxine <=> Pyridoxal. Pyridoxine + Oxygen <=> Pyridoxal + Hydrogen peroxide (R01711, EC 1.4.3.5). Catalysed by pyridoxamine 5'-phosphate oxidase: pdxH.
- Pyridoxamine phosphate => Pyridoxal phosphate. Pyridoxamine phosphate + H2O + Oxygen <=> Pyridoxal phosphate + Ammonia + Hydrogen peroxide (R00277, EC 1.4.3.5). Catalysed by pyridoxamine 5'-phosphate oxidase: pdxH.
- Pyridoxamine <=> Pyridoxal. Pyridoxamine + H2O + Oxygen <=> Pyridoxal + Ammonia + Hydrogen peroxide (R01710, EC 1.4.3.5). Catalysed by pyridoxamine 5'-phosphate oxidase: pdxH.

The pathway described above: Vitamin B6 metabolism - Zymomonas mobilis subsp. mobilis CP4 = NRRL B-14023
KEGG pathway zmc00750
Class: Metabolism > Metabolism of cofactors and vitamins
